Organism: Solanum tuberosum
Source: MapMan bin assignment (Mercator4 v7, UniTato)

Genes assigned to this bin (2):
- Soltu.DM.03G030910
- Soltu.DM.06G032200

MapMan bin: RNA processing > organelle RNA modification > C-to-U RNA editing > PPR-type RNA editing factor activities > RNA editing factor *(OTP81)
Identifier: 15.7.3.3.47
Parent bin: RNA processing > organelle RNA modification > C-to-U RNA editing > PPR-type RNA editing factor activities
